# Lipoic acid metabolism - Candidatus Phytoplasma asteris
KEGG pathway pase00785
Organism: Candidatus Phytoplasma asteris (Prokaryotes > Bacteria > Mycoplasmatota > Phytoplasma)
The steps and any description are KEGG's general ones. This genome's genes are matched to them by orthology.
Only part of this genome's gene assignments is listed here.
Class: Metabolism > Metabolism of cofactors and vitamins

Reactions:
- Pyruvate + Thiamin diphosphate => 2-(alpha-Hydroxyethyl)thiamine diphosphate. Pyruvate + Thiamin diphosphate <=> 2-(alpha-Hydroxyethyl)thiamine diphosphate + CO2 (R00014, EC 1.2.4.1). Catalysed by pyruvate dehydrogenase E1 component subunit alpha: QN326_06880.
- 2-(alpha-Hydroxyethyl)thiamine diphosphate + Enzyme N6-(lipoyl)lysine <=> [Dihydrolipoyllysine-residue acetyltransferase] S-acetyldihydrolipoyllysine + Thiamin diphosphate (R03270, EC 1.2.4.1). Catalysed by pyruvate dehydrogenase E1 component subunit alpha: QN326_06880.
- Enzyme N6-(dihydrolipoyl)lysine <=> Enzyme N6-(lipoyl)lysine. Enzyme N6-(dihydrolipoyl)lysine + NAD+ <=> Enzyme N6-(lipoyl)lysine + NADH + H+ (R07618, EC 1.8.1.4). Catalysed by dihydrolipoyl dehydrogenase: QN326_06910.
- Dihydrolipoylprotein <=> Lipoylprotein. Dihydrolipoylprotein + NAD+ <=> Lipoylprotein + NADH + H+ (R03815, EC 1.8.1.4). Catalysed by dihydrolipoyl dehydrogenase: QN326_06910.
